CDP-diacylglycerol biosynthesis in Boudabousia tangfeifanii

Class: Phospholipid metabolism. Proteins placed by automatic annotation (unreviewed entries).

Sub-pathway: CDP-diacylglycerol from sn-glycerol 3-phosphate
Step 3 of 3: phosphatidate cytidylyltransferase (EC 2.7.7.41). Genes: BK816_05250 (A0A1D9MMK4)
  a 1,2-diacyl-sn-glycero-3-phosphate + CTP + H(+) = a CDP-1,2-diacyl-sn-glycerol + diphosphate [RHEA:16229]
